N-acetylmuramate degradation in Algoriphagus boritolerans DSM 17298 = JCM 18970

Class: Amino-sugar metabolism. Proteins placed by automatic annotation (unreviewed entries).

Member: N-acetylmuramic acid 6-phosphate etherase (EC 4.2.1.126). Genes: murQ (SAMN03080598_00489, A0A1H5SSG6)
  N-acetyl-D-muramate 6-phosphate + H2O = N-acetyl-D-glucosamine 6-phosphate + (R)-lactate [RHEA:26410]
